Valine, leucine and isoleucine degradation - Aquipseudomonas alcaligenes
KEGG pathway palc00280
Organism: Aquipseudomonas alcaligenes (Prokaryotes > Bacteria > other Gammaproteobacteria > Aquipseudomonas)
Genes are placed on KEGG's reference pathway by orthology. The organism may not use every step.
Only part of this genome's gene assignments is listed here.
Class: Metabolism > Amino acid metabolism

## Leucine degradation, leucine => acetoacetate + acetyl-CoA (module M00036, partly present)
1. L-Leucine <=> 4-Methyl-2-oxopentanoate. L-Leucine + 2-Oxoglutarate <=> 4-Methyl-2-oxopentanoate + L-Glutamate (R01090, EC 2.6.1.42). Catalysed by branched-chain amino acid aminotransferase: A0T30_04690.
2. 4-Methyl-2-oxopentanoate + Enzyme N6-(lipoyl)lysine => [Dihydrolipoyllysine-residue (2-methylpropanoyl)transferase] S-(3-methylbutanoyl)dihydrolipoyllysine. Reaction R07601 then R07602.
3. [Dihydrolipoyllysine-residue (2-methylpropanoyl)transferase] S-(3-methylbutanoyl)dihydrolipoyllysine => 3-Methylbutanoyl-CoA + Enzyme N6-(dihydrolipoyl)lysine. Reaction R04097.
4. Enzyme N6-(dihydrolipoyl)lysine => Enzyme N6-(lipoyl)lysine. Enzyme N6-(dihydrolipoyl)lysine + NAD+ <=> Enzyme N6-(lipoyl)lysine + NADH + H+ (R07618, EC 1.8.1.4). Catalysed by dihydrolipoyl dehydrogenase: A0T30_11990.
5. From the product of step 3: 3-Methylbutanoyl-CoA => 3-Methylcrotonyl-CoA. 3-Methylbutanoyl-CoA + FAD <=> 3-Methylcrotonyl-CoA + FADH2 (R04095, EC 1.3.8.4, 1.3.8.7). Catalysed by acyl-CoA dehydrogenase: A0T30_11690, A0T30_12615; isovaleryl-CoA dehydrogenase: A0T30_12640, A0T30_19315.
6. 3-Methylcrotonyl-CoA => 3-Methylglutaconyl-CoA. ATP + 3-Methylcrotonyl-CoA + HCO3- <=> ADP + Orthophosphate + 3-Methylglutaconyl-CoA (R04138, EC 6.4.1.4). Catalysed by 3-methylcrotonyl-CoA carboxylase alpha subunit: A0T30_12655; 3-methylcrotonyl-CoA carboxylase beta subunit: A0T30_12645.
7. 3-Methylglutaconyl-CoA <=> (S)-3-Hydroxy-3-methylglutaryl-CoA. (S)-3-Hydroxy-3-methylglutaryl-CoA <=> 3-Methylglutaconyl-CoA + H2O (R02085, EC 4.2.1.18). Catalysed by methylglutaconyl-CoA hydratase: A0T30_12650.
8. (S)-3-Hydroxy-3-methylglutaryl-CoA => Acetoacetate. (S)-3-Hydroxy-3-methylglutaryl-CoA <=> Acetyl-CoA + Acetoacetate (R01360, EC 4.1.3.4). Catalysed by hydroxymethylglutaryl-CoA lyase: A0T30_12660.

## Further reactions
* L-Leucine <=> 4-Methyl-2-oxopentanoate. L-Leucine + H2O + NAD+ <=> 4-Methyl-2-oxopentanoate + Ammonia + NADH + H+ (R01088, EC 1.4.1.9). Catalysed by leucine dehydrogenase: A0T30_06840, A0T30_14845.
* (S)-2-Methylbutanoyl-CoA => 2-Methylbut-2-enoyl-CoA. (S)-2-Methylbutanoyl-CoA + Acceptor <=> 2-Methylbut-2-enoyl-CoA + Reduced acceptor (R03172, EC 1.3.8.1, 1.3.8.7). Catalysed by butyryl-CoA dehydrogenase: A0T30_12625; acyl-CoA dehydrogenase: A0T30_11690, A0T30_12615.
* 2-Methylbut-2-enoyl-CoA => (2S,3S)-3-Hydroxy-2-methylbutanoyl-CoA. (2S,3S)-3-Hydroxy-2-methylbutanoyl-CoA <=> 2-Methylbut-2-enoyl-CoA + H2O (R04204, EC 4.2.1.17). Catalysed by 3-hydroxyacyl-CoA dehydrogenase / enoyl-CoA hydratase / 3-hydroxybutyryl-CoA epimerase: A0T30_14095; 3-hydroxyacyl-CoA dehydrogenase / enoyl-CoA hydratase / 3-hydroxybutyryl-CoA epimerase / enoyl-CoA isomerase: fadB (A0T30_14515).
* (2S,3S)-3-Hydroxy-2-methylbutanoyl-CoA <=> 2-Methylacetoacetyl-CoA. (2S,3S)-3-Hydroxy-2-methylbutanoyl-CoA + NAD+ <=> 2-Methylacetoacetyl-CoA + NADH + H+ (R04203, EC 1.1.1.35). Catalysed by 3-hydroxyacyl-CoA dehydrogenase / enoyl-CoA hydratase / 3-hydroxybutyryl-CoA epimerase: A0T30_14095; 3-hydroxyacyl-CoA dehydrogenase / enoyl-CoA hydratase / 3-hydroxybutyryl-CoA epimerase / enoyl-CoA isomerase: fadB.
* 2-Methylacetoacetyl-CoA => Propanoyl-CoA + Acetyl-CoA. Propanoyl-CoA + Acetyl-CoA <=> CoA + 2-Methylacetoacetyl-CoA (R00927, EC 2.3.1.16). Catalysed by acetyl-CoA acyltransferase: A0T30_13425, fadA (A0T30_14510), A0T30_17315.
* Acetyl-CoA <=> Acetoacetyl-CoA. 2 Acetyl-CoA <=> CoA + Acetoacetyl-CoA (R00238, EC 2.3.1.16, 2.3.1.9). Catalysed by acetyl-CoA C-acetyltransferase: A0T30_07485, A0T30_14100, A0T30_18045; acetyl-CoA acyltransferase: A0T30_13425, fadA, A0T30_17315.
* 2-Methylpropanoyl-CoA => 2-Methylprop-2-enoyl-CoA. 2-Methylpropanoyl-CoA + Acceptor <=> 2-Methylprop-2-enoyl-CoA + Reduced acceptor (R02661, EC 1.3.8.1, 1.3.8.7). Catalysed by butyryl-CoA dehydrogenase: A0T30_12625; acyl-CoA dehydrogenase: A0T30_11690, A0T30_12615.
* 2-Methylprop-2-enoyl-CoA => (S)-3-Hydroxyisobutyryl-CoA. 2-Methylprop-2-enoyl-CoA + H2O <=> (S)-3-Hydroxyisobutyryl-CoA (R04224, EC 4.2.1.17). Catalysed by 3-hydroxyacyl-CoA dehydrogenase / enoyl-CoA hydratase / 3-hydroxybutyryl-CoA epimerase: A0T30_14095; 3-hydroxyacyl-CoA dehydrogenase / enoyl-CoA hydratase / 3-hydroxybutyryl-CoA epimerase / enoyl-CoA isomerase: fadB.
* 3-Methylcrotonyl-CoA <=> 3-Hydroxyisovaleryl-CoA. 3-Hydroxyisovaleryl-CoA <=> 3-Methylcrotonyl-CoA + H2O (R04137, EC 4.2.1.17). Catalysed by 3-hydroxyacyl-CoA dehydrogenase / enoyl-CoA hydratase / 3-hydroxybutyryl-CoA epimerase: A0T30_14095; 3-hydroxyacyl-CoA dehydrogenase / enoyl-CoA hydratase / 3-hydroxybutyryl-CoA epimerase / enoyl-CoA isomerase: fadB.
* Acetoacetate => Acetoacetyl-CoA. ATP + Acetoacetate + CoA <=> AMP + Diphosphate + Acetoacetyl-CoA (R01357, EC 6.2.1.16). Catalysed by acetoacetyl-CoA synthetase: A0T30_12665.
* L-Valine <=> 3-Methyl-2-oxobutanoic acid. L-Valine + 2-Oxoglutarate <=> 3-Methyl-2-oxobutanoic acid + L-Glutamate (R01214, EC 2.6.1.42). Catalysed by branched-chain amino acid aminotransferase: A0T30_04690.
* L-Valine <=> 3-Methyl-2-oxobutanoic acid. L-Valine + H2O + NAD+ <=> 3-Methyl-2-oxobutanoic acid + Ammonia + NADH + H+ (R01434, EC 1.4.1.9). Catalysed by leucine dehydrogenase: A0T30_06840, A0T30_14845.
* 2-Methyl-3-oxopropanoate => Propanoyl-CoA. 2-Methyl-3-oxopropanoate + CoA + NAD+ <=> Propanoyl-CoA + CO2 + NADH + H+ (R00922, EC 1.2.1.27). Catalysed by malonate-semialdehyde dehydrogenase (acetylating) / methylmalonate-semialdehyde dehydrogenase: A0T30_06735, A0T30_07930.
* L-Isoleucine <=> (S)-3-Methyl-2-oxopentanoic acid. L-Isoleucine + 2-Oxoglutarate <=> (S)-3-Methyl-2-oxopentanoic acid + L-Glutamate (R02199, EC 2.6.1.42). Catalysed by branched-chain amino acid aminotransferase: A0T30_04690.
* L-3-Aminoisobutanoate <=> (S)-Methylmalonate semialdehyde. L-Alanine + (S)-Methylmalonate semialdehyde <=> Pyruvate + L-3-Aminoisobutanoate (R04187, EC 2.6.1.18). Catalysed by beta-alanine--pyruvate transaminase: A0T30_06730.
